Protoheme biosynthesis in Donghicola eburneus

Class: Porphyrin-containing compound metabolism. Proteins placed by automatic annotation (unreviewed entries).

Sub-pathway: protoheme from protoporphyrin-IX
Step 1 of 1: protoporphyrin ferrochelatase (EC 4.98.1.1); coproporphyrin ferrochelatase (EC 4.99.1.9). Genes: hemH (KARMA_3544, A0A1M4N804)
  heme b + 2 H(+) = protoporphyrin IX + Fe(2+) [RHEA:22584]
  Fe-coproporphyrin III + 2 H(+) = coproporphyrin III + Fe(2+) [RHEA:49572]
